Steroid hormone biosynthesis in Muribaculaceae bacterium sp8 (metagenomic species pangenome msp_0680c)
Subsystem of Gut microbiome atlas model msp_0680c, a genome-scale metabolic model of Muribaculaceae bacterium sp8 (metagenomic species pangenome msp_0680c). It holds 6 reactions.
The model file names no subsystems; reactions are grouped by the subsystem or pathway that their identifiers have in BiGG, VMH, KEGG or MetaCyc, so a group may be only a fragment of its pathway.

- NADPH + H+ + Progesterone => NADP + 5alpha-Pregnane-3,20-dione in the cytosol. 5alpha-pregnane-3,20-dione:NADP+ 5-oxidoreductase (EC 1.3.1.30), no gene assigned.
- NADH + H+ + Urocortisone => NAD + Cortolone in the cytosol. Cortolone:NAD+ oxidoreductase (EC 1.1.1.53), no gene assigned.
- NADH + H+ + Urocortisol => NAD + Cortol in the cytosol. Cortol:NAD+ oxidoreductase (EC 1.1.1.53), no gene assigned.
- NADH + H+ + 5beta-Pregnane-3alpha,21-diol-11,20-dione => NAD + 3alpha,20alpha,21-Trihydroxy-5beta-pregnane-11-one in the cytosol. 3alpha,20alpha,21-Trihydroxy-5beta-pregnane-11-one:NAD+ (EC 1.1.1.53), no gene assigned.
- NADH + H+ + 3alpha-Hydroxy-5beta-pregnane-20-one => NAD + Diol in the cytosol. Pregnanediol:NAD+ oxidoreductase (EC 1.1.1.53), no gene assigned.
- NADPH + H+ + DOC <=> NADP + Allopregnane-21-ol-3,20-dione in the cytosol. 5alpha-Dihydrodeoxycorticosterone:NADP+ 5-oxidoreductase (EC 1.3.1.30), no gene assigned.